Organism: Zea mays B97
Source: MaizeGDB_E2P2_B97 E2P2 pathway table (computationally predicted pathway/genome database)

Steps:
1. UDP-α-D-glucose + a 1,4-β-D-glucan => a 1,4-β-D-glucan + UDP (EC 2.4.1.168)
   no enzyme is linked to this step in the database
2. a 1,4-β-D-glucan + UDP-α-D-xylose => a GXGG xylogulcan + UDP (EC 2.4.2.39)
   enzyme: xyloglucan 6-xylosyltransferase, encoded by Zm00018ab014730, Zm00018ab015310, Zm00018ab026310, Zm00018ab061260, Zm00018ab097460, Zm00018ab127260, Zm00018ab137750, Zm00018ab157030, Zm00018ab176820, Zm00018ab196450, Zm00018ab205320, Zm00018ab205340, Zm00018ab205350, Zm00018ab208550, Zm00018ab222350, Zm00018ab252570, Zm00018ab280840, Zm00018ab280850, Zm00018ab292380, Zm00018ab306400, Zm00018ab328770, Zm00018ab353110, Zm00018ab353120, Zm00018ab353130, Zm00018ab364560, Zm00018ab364570, Zm00018ab387990, Zm00018ab414640, Zm00018ab414670, Zm00018ab414770, Zm00018ab414790, Zm00018ab414820, Zm00018ab415190, Zm00018ab425670, Zm00018ab425680, Zm00018ab425710, Zm00018ab425720, Zm00018ab425730, Zm00018ab425760, Zm00018ab425770, Zm00018ab425780, Zm00018ab425910, Zm00018ab425920, Zm00018ab432540, Zm00018ab449280
3. a GXGG xylogulcan + 2 UDP-α-D-xylose => an XXXG xylogulcan + 2 UDP + 2 H+ (EC 2.4.2.39)
   no enzyme is linked to this step in the database
4. UDP-α-D-galactose + an XXXG xylogulcan => an XXLG xylogulcan + UDP
   no enzyme is linked to this step in the database
5. UDP-α-D-galactose + an XXLG xylogulcan => an XLLG xylogulcan + UDP
   no enzyme is linked to this step in the database
6. GDP-β-L-fucose + an XLLG xylogulcan => an XLFG xylogulcan + GDP + H+ (EC 2.4.1)
   no enzyme is linked to this step in the database

Genes (45): Zm00018ab014730, Zm00018ab015310, Zm00018ab026310, Zm00018ab061260, Zm00018ab097460, Zm00018ab127260, Zm00018ab137750, Zm00018ab157030, Zm00018ab176820, Zm00018ab196450, Zm00018ab205320, Zm00018ab205340, Zm00018ab205350, Zm00018ab208550, Zm00018ab222350, Zm00018ab252570, Zm00018ab280840, Zm00018ab280850, Zm00018ab292380, Zm00018ab306400, Zm00018ab328770, Zm00018ab353110, Zm00018ab353120, Zm00018ab353130, Zm00018ab364560, Zm00018ab364570, Zm00018ab387990, Zm00018ab414640, Zm00018ab414670, Zm00018ab414770, Zm00018ab414790, Zm00018ab414820, Zm00018ab415190, Zm00018ab425670, Zm00018ab425680, Zm00018ab425710, Zm00018ab425720, Zm00018ab425730, Zm00018ab425760, Zm00018ab425770, Zm00018ab425780, Zm00018ab425910, Zm00018ab425920, Zm00018ab432540, Zm00018ab449280

This is the pathway xyloglucan biosynthesis

Identifier: PWY-5936
Pathway class: Polysaccharide Biosynthesis
Evidence in the reference record: experimental
References: PMID 17011813, 12837954, 12032363

Summary (from the reference record of this pathway):
General Background Xyloglucan is the major component of the hemicellulose in cell walls of dicotyledon type I and non-graminaceous monocotyledons plants. It also exists in some seeds of trees growing in the tropical zone. Xyloglucan interacts with cellulose microfibrils via hydrogen bonds to form a structural network that is assumed to play a key role in cell wall integrity. Cross-linking between the xyloglucan chains is a major factor in the stability of the resulting three-dimensional matrix. Xyloglucan has a backbone of β-1,4-linked glucose residues, most of which are substituted in C-6 by α-D-xylosyl residues [PMID 8252539]. Some of the xylosyl residues are further substituted by (1,2)-β-D-galactosyl residues, and some of the galactosyl residues are capped by (1,2)-α-L-fucose [PMID 12837954, 17011813]. A common terminology uses G for basic non-substituted glucosyl units within a xylosylglycan, X for glucose residues substituted by α-D-xylose, L for glucose residues substituted by α-D-xylose and β-D-galactose, and F for glucose residues substituted by α-D-xylose, β-D-galactose and α-L-fucose. Fucosyl residues are typically absent from seed xyloglucans but present on the xyloglucans in the vegatative portions of the same plant. Most xylosylglucans consist of repeating heptasaccharide XXXG units. The average molecular weight of xyloglucan is more than 50 000. About This Pathway The biosynthesis of xyloglucan is still not well understood. It is well established that xyloglucan is assembled within Golgi stacks and transported in Golgi-derived vesicles to the cell wall. The glucan synthase that is involved in xyloglucan synthesis is likely encoded by AT3G28180 gene, characterized from Nasturtium and Arabidopsis [PMID 17488821]. Three xyloglucan 6-xylosyltransferase enzymes that catalyze the transfer of xylose from UDP-α-D-xylose onto β(1,4)-linked glucan chains have been reported from Arabidopsis thaliana [PMID 12032363, 16982611, 18557833]. Two of the enzymes (AT3G62720 and AT4G02500) were shown to preferentially add one xylose to unsubstituted glucans at the second position from the non-reducing end. When using cellohexaose (GGGGGG), the preferred substrate, the enzymes produced mostly GGXGGG, with GGXXGG also formed after long incubations with a high substrate ratio [PMID 16982611]. While the activity of the third enzyme, AT1G74380, has not been well characterized, it has been shown that a mutant lacking it shows a reduced xyloglucan content [PMID 18557833]. A xyloglucan galactosyltransferase (AT2G20370) that attaches an α-L-D-galactose residue specifically to the third xylose residue within the XXXG core structure has been reported from Arabidopsis [PMID 12837954]. Other galactosyltransferases may be necessary for galactosylation of other opsitions [PMID 15020758]. Finally, the Arabidopsis xyloglucan α-1,2-fucosyltransferase (AT2G03220) that attaches an α-L-fucose residue to the third xylose residue within the XXXG core structure has been identified and characterized [PMID 11854459].
